AGORA2 Proteus vulgaris KCTC 2579: Cell wall biosynthesis
Organism: Proteus vulgaris KCTC 2579
32 reactions and 16 genes.
Reactions are grouped by the subsystem they have in other AGORA2 strains.

1. glucosamine-1-phosphate N-acetyltransferase, EC 2.3.1.157
   Acetyl-CoA + D-Glucosamine 1-phosphate → N-Acetyl-D-glucosamine 1-phosphate + Coenzyme A + proton  (cytoplasm)
   Genes: Proteus_vulgaris_KCTC_2579__.RAST.CDS.2973 and Proteus_vulgaris_KCTC_2579__.RAST.CDS.2973
   MetaNetX MNXR2417

2. glutamine synthetase (uaaAgld), EC 6.3.1.2
   ATP + Ammonium + Undecaprenyl-diphospho-N-acetylmuramoyl-(N-acetylglucosamine)-L-alanyl-D-glutamyl-L-lysyl-D-alanyl-D-alanine → ADP + proton + hydrogenphosphate + Undecaprenyl-diphospho-N-acetylmuramoyl-(N-acetylglucosamine)-L-alanyl-D-glutaminyl-L-lysyl-D-alanyl-D-alanine  (cytoplasm)
   Genes: Proteus_vulgaris_KCTC_2579__.RAST.CDS.2794
   MetaNetX MNXR83019

3. Hexadecanoyl(palmitoyl)-glycerol-3-phosphate O-acyltransferase
   Glycerol 3-phosphate + fa6coa,Iso-C16:0 CoA Isohexadecanoyl-CoA ⇌ 1-hexadecanoyl-sn-glycerol 3-phosphate + Coenzyme A  (cytoplasm)
   Genes: Proteus_vulgaris_KCTC_2579__.RAST.CDS.2692 or (Proteus_vulgaris_KCTC_2579__.RAST.CDS.2448 and Proteus_vulgaris_KCTC_2579__.RAST.CDS.1165)
   MetaNetX MNXR80496

4. phosphoglucosamine mutase, EC 5.4.2.10
   D-Glucosamine 1-phosphate ⇌ D-Glucosamine 6-phosphate  (cytoplasm)
   Genes: Proteus_vulgaris_KCTC_2579__.RAST.CDS.3215
   MetaNetX MNXR4183

5. Stearoyl-glycerol-3-phosphate O-acyltransferase
   Glycerol 3-phosphate + Stearoyl-CoA (n-C18:0CoA) → 1-octadecanoyl-sn-glycerol 3-phosphate + Coenzyme A  (cytoplasm)
   Genes: Proteus_vulgaris_KCTC_2579__.RAST.CDS.2692 or (Proteus_vulgaris_KCTC_2579__.RAST.CDS.2448 and Proteus_vulgaris_KCTC_2579__.RAST.CDS.1165)
   MetaNetX MNXR92341

6. Tetradecanoyl-CoA(myristoyl)-glycerol-3-phosphate O-acyltransferase
   Glycerol 3-phosphate + Tetradecanoyl-CoA (n-C14:0CoA) ⇌ 1-tetradecanoyl-sn-glycerol 3-phosphate + Coenzyme A  (cytoplasm)
   Genes: Proteus_vulgaris_KCTC_2579__.RAST.CDS.2692 or (Proteus_vulgaris_KCTC_2579__.RAST.CDS.2448 and Proteus_vulgaris_KCTC_2579__.RAST.CDS.1165)
   MetaNetX MNXR28660

7. dTDP-4-amino-4,6-dideoxy-D-glucose acetyltransferase, EC 2.3.1.210
   Acetyl-CoA + dTDP-4-amino-4,6-dideoxy-D-galactose → Coenzyme A + dTDP-4-acetamido-4,6-dideoxy-D-galactose + proton  (cytoplasm)
   Genes: Proteus_vulgaris_KCTC_2579__.RAST.CDS.3310
   MetaNetX MNXR94268

8. DTDP-4-Dehydrorhamnose 3, 5-Epimerase, EC 5.1.3.13
   dTDP-4-dehydro-6-deoxy-alpha-D-glucose(2-) → dTDP-4-dehydro-6-deoxy-L-mannose(2-)  (cytoplasm)
   MetaNetX MNXR74752

9. myristoyl-lipoteichoic acid synthesis (n=24), linked, N-acetylglucosamine substituted, EC 2.7.8.-
   Myristoyllipoteichoic acid (n=24), linked, unsubstituted + 24 UDP-N-acetyl-alpha-D-glucosamine(2-) ⇌ 24 proton + Myristoyllipoteichoic acid (n=24), linked, N-acetyl-D-glucosamine + 24 UDP  (cytoplasm)
   Genes: Proteus_vulgaris_KCTC_2579__.RAST.CDS.3316
   MetaNetX MNXR67455

10. palmitoyl-lipoteichoic acid synthesis (n=24), linked, N-acetylglucosamine substituted, EC 2.7.8.-
   Palmitoyllipoteichoic acid (n=24), linked, unsubstituted + 24 UDP-N-acetyl-alpha-D-glucosamine(2-) ⇌ 24 proton + Palmitoyllipoteichoic acid (n=24), linked, N-acetyl-D-glucosamine + 24 UDP  (cytoplasm)
   Genes: Proteus_vulgaris_KCTC_2579__.RAST.CDS.3316
   MetaNetX MNXR67454

11. stearoyl-lipoteichoic acid synthesis (n=24), linked, N-acetylglucosamine substituted, EC 2.7.8.-
   Stearoyllipoteichoic acid (n=24), linked, unsubstituted + 24 UDP-N-acetyl-alpha-D-glucosamine(2-) ⇌ 24 proton + Stearoyllipoteichoic acid (n=24), linked, N-acetyl-D-glucosamine + 24 UDP  (cytoplasm)
   Genes: Proteus_vulgaris_KCTC_2579__.RAST.CDS.3316
   MetaNetX MNXR67456

12. anteisopentadecanoyl-lipoteichoic acid synthesis (n=24), linked, N-acetylglucosamine substituted, EC 2.7.8.-
   Anteisopentadecanoyllipoteichoic acid (n=24), linked, unsubstituted + 24 UDP-N-acetyl-alpha-D-glucosamine(2-) ⇌ Anteisopentadecanoyllipoteichoic acid (n=24), linked, N-acetyl-D-glucosamine + 24 proton + 24 UDP  (cytoplasm)
   Genes: Proteus_vulgaris_KCTC_2579__.RAST.CDS.3316
   MetaNetX MNXR67461

13. anteisoheptadecanoyl-lipoteichoic acid synthesis (n=24), linked, N-acetylglucosamine substituted, EC 2.7.8.-
   Anteisoheptadecanoyllipoteichoic acid (n=24), linked, unsubstituted + 24 UDP-N-acetyl-alpha-D-glucosamine(2-) ⇌ Anteisoheptadecanoyllipoteichoic acid (n=24), linked, N-acetyl-D-glucosamine + 24 proton + 24 UDP  (cytoplasm)
   Genes: Proteus_vulgaris_KCTC_2579__.RAST.CDS.3316
   MetaNetX MNXR67458

14. isotetradecanoyl-lipoteichoic acid synthesis (n=24), linked, N-acetylglucosamine substituted, EC 2.7.8.-
   Isotetradecanoyllipoteichoic acid (n=24), linked, unsubstituted + 24 UDP-N-acetyl-alpha-D-glucosamine(2-) ⇌ 24 proton + Isotetradecanoyllipoteichoic acid (n=24), linked, N-acetyl-D-glucosamine + 24 UDP  (cytoplasm)
   Genes: Proteus_vulgaris_KCTC_2579__.RAST.CDS.3316
   MetaNetX MNXR67459

15. isopentadecanoyl-lipoteichoic acid synthesis (n=24), linked, N-acetylglucosamine substituted, EC 2.7.8.-
   Isopentadecanoyllipoteichoic acid (n=24), linked, unsubstituted + 24 UDP-N-acetyl-alpha-D-glucosamine(2-) ⇌ 24 proton + Isopentadecanoyllipoteichoic acid (n=24), linked, N-acetyl-D-glucosamine + 24 UDP  (cytoplasm)
   Genes: Proteus_vulgaris_KCTC_2579__.RAST.CDS.3316
   MetaNetX MNXR67460

16. isohexadecanoyl-lipoteichoic acid synthesis (n=24), linked, N-acetylglucosamine substituted, EC 2.7.8.-
   Isohexadecanoyllipoteichoic acid (n=24), linked, unsubstituted + 24 UDP-N-acetyl-alpha-D-glucosamine(2-) ⇌ 24 proton + Isohexadecanoyllipoteichoic acid (n=24), linked, N-acetyl-D-glucosamine + 24 UDP  (cytoplasm)
   Genes: Proteus_vulgaris_KCTC_2579__.RAST.CDS.3316
   MetaNetX MNXR67462

17. isoheptadecanoyl-lipoteichoic acid synthesis (n=24), linked, N-acetylglucosamine substituted, EC 2.7.8.-
   Isoheptadecanoyllipoteichoic acid (n=24), linked, unsubstituted + 24 UDP-N-acetyl-alpha-D-glucosamine(2-) ⇌ 24 proton + Isoheptadecanoyllipoteichoic acid (n=24), linked, N-acetyl-D-glucosamine + 24 UDP  (cytoplasm)
   Genes: Proteus_vulgaris_KCTC_2579__.RAST.CDS.3316
   MetaNetX MNXR67457

18. UDP-N-acetylenolpyruvoylglucosamine reductase, EC 1.1.1.158
   proton + Nicotinamide adenine dinucleotide phosphate - reduced + UDP-N-acetyl-3-O-(1-carboxyvinyl)-D-glucosamine → Nicotinamide adenine dinucleotide phosphate + UDP-N-acetylmuramate  (cytoplasm)
   MetaNetX MNXR55988

19. UDP-N-acetylmuramoyl-L-alanine synthetase, EC 6.3.2.8
   L-alanine + ATP + UDP-N-acetylmuramate → ADP + proton + hydrogenphosphate + UDP-N-acetylmuramoyl-L-alanine  (cytoplasm)
   Genes: Proteus_vulgaris_KCTC_2579__.RAST.CDS.1676
   MetaNetX MNXR55986

20. UDP-N-acetylmuramoyl-L-alanyl-D-glutamate synthetase, EC 6.3.2.9
   ATP + D-Glutamate + UDP-N-acetylmuramoyl-L-alanine → ADP + proton + hydrogenphosphate + UDP-N-acetylmuramoyl-L-alanyl-D-glutamate  (cytoplasm)
   Genes: Proteus_vulgaris_KCTC_2579__.RAST.CDS.1679
   MetaNetX MNXR5205

21. UDP-N-acetylmuramoyl-L-alanyl-D-glutamyl-meso-2,6-diaminopimelate synthetase, EC 6.3.2.13
   meso-2,6-Diaminoheptanedioate + ATP + UDP-N-acetylmuramoyl-L-alanyl-D-glutamate → ADP + proton + hydrogenphosphate + UDP-N-acetylmuramoyl-L-alanyl-D-gamma-glutamyl-meso-2,6-diaminopimelate  (cytoplasm)
   Genes: Proteus_vulgaris_KCTC_2579__.RAST.CDS.1682
   MetaNetX MNXR5186

22. UDP-N-acetylmuramoyl-L-alanyl-D-glutamyl-meso-2,6-diaminopimeloyl-D-alanyl-D-alanine synthetase, EC 6.3.2.15
   D-Alanyl-D-alanine + ATP + UDP-N-acetylmuramoyl-L-alanyl-D-gamma-glutamyl-meso-2,6-diaminopimelate → ADP + proton + hydrogenphosphate + UDP-N-acetylmuramoyl-L-alanyl-D-glutamyl-meso-2,6-diaminopimeloyl-D-alanyl-D-alanine  (cytoplasm)
   MetaNetX MNXR5251

23. phospho-N-acetylmuramoyl-pentapeptide-transferase (meso-2,6-diaminopimelate), EC 2.7.8.13
   Undecaprenyl phosphate + UDP-N-acetylmuramoyl-L-alanyl-D-glutamyl-meso-2,6-diaminopimeloyl-D-alanyl-D-alanine → Undecaprenyl-diphospho-N-acetylmuramoyl-L-alanyl-D-glutamyl-meso-2,6-diaminopimeloyl-D-alanyl-D-alanine + UMP  (cytoplasm)
   Genes: Proteus_vulgaris_KCTC_2579__.RAST.CDS.1680
   MetaNetX MNXR4101

24. UDP-N-acetylglucosamine-N-acetylmuramyl-(pentapeptide)pyrophosphoryl-undecaprenol N-acetylglucosamine transferase, EC 2.4.1.227
   UDP-N-acetyl-alpha-D-glucosamine(2-) + Undecaprenyl-diphospho-N-acetylmuramoyl-L-alanyl-D-glutamyl-meso-2,6-diaminopimeloyl-D-alanyl-D-alanine → proton + Undecaprenyl-diphospho-N-acetylmuramoyl-(N-acetylglucosamine)-L-ala-D-glu-meso-2,6-diaminopimeloyl-D-ala-D-ala + UDP  (cytoplasm)
   Genes: Proteus_vulgaris_KCTC_2579__.RAST.CDS.1677
   MetaNetX MNXR55985

25. glutamine synthetase (uaagmda), EC 6.3.1.2
   ATP + Ammonium + Undecaprenyl-diphospho-N-acetylmuramoyl-(N-acetylglucosamine)-L-ala-D-glu-meso-2,6-diaminopimeloyl-D-ala-D-ala → ADP + proton + hydrogenphosphate + Undecaprenyl-diphospho-N-acetylmuramoyl-(N-acetylglucosamine)-L-alanyl-D-glutaminyl-meso-2,6-diaminopimeloyl-D-alanyl-D-alanine  (cytoplasm)
   Genes: Proteus_vulgaris_KCTC_2579__.RAST.CDS.2794
   MetaNetX MNXR83021

26. Peptidoglycan subunit synthesis
   Peptidoglycan polymer (n-1 subunits) + proton + Undecaprenyl-diphospho-N-acetylmuramoyl-(N-acetylglucosamine)-L-ala-D-glu-meso-2,6-diaminopimeloyl-D-ala-D-ala → Peptidoglycan polymer (n subunits) + Carbon dioxide + Undecaprenyl diphosphate  (cytoplasm)
   Genes: Proteus_vulgaris_KCTC_2579__.RAST.CDS.2261 or Proteus_vulgaris_KCTC_2579__.RAST.CDS.2932
   MetaNetX MNXR67415

27. undecaprenyl-diphosphatase, EC 3.6.1.27
   Water + Undecaprenyl diphosphate → proton + hydrogenphosphate + Undecaprenyl phosphate  (cytoplasm)
   MetaNetX MNXR55989

28. UDP-N-acetylglucosamine:undecaprenylphosphate N-acetylglucosamine -1-phosphate transferase, EC 2.7.8.33
   UDP-N-acetyl-alpha-D-glucosamine(2-) + Undecaprenyl phosphate → UMP + Undecaprenyl diphospho N-acetyl-glucosamine  (cytoplasm)
   Genes: Proteus_vulgaris_KCTC_2579__.RAST.CDS.3316
   MetaNetX MNXR81467

29. phospho-N-acetylmuramoyl-pentapeptide-transferase (gamma-glutamate), EC 2.7.8.13
   UDP-N-acetylmuramoyl-L-alanyl-gamma-D-glutamyl-L-lysyl-D-alanyl-D-alanine + Undecaprenyl phosphate → Undecaprenyl-diphospho-N-acetylmuramoyl-L-alanyl-gamma-D-glutamyl-L-lysyl-D-alanyl-D-alanine + UMP  (cytoplasm)
   Genes: Proteus_vulgaris_KCTC_2579__.RAST.CDS.1680
   MetaNetX MNXR55822

30. UDP-N-acetylglucosamine-N-acetylmuramyl-(pentapeptide)pyrophosphoryl-undecaprenol N-acetylglucosamine transferase, EC 2.4.1.227
   Undecaprenyl-diphospho-N-acetylmuramoyl-L-alanyl-gamma-D-glutamyl-L-lysyl-D-alanyl-D-alanine + UDP-N-acetyl-alpha-D-glucosamine(2-) → proton + Undecaprenyl-diphospho-N-acetylmuramoyl-(N-acetylglucosamine)-L-alanyl-gamma-D-glutamyl-L-lysyl-D-alanyl-D-alanine + UDP  (cytoplasm)
   Genes: Proteus_vulgaris_KCTC_2579__.RAST.CDS.1677
   MetaNetX MNXR55984

31. glutamine synthetase (uaaGgla), EC 6.3.1.2
   ATP + Ammonium + Undecaprenyl-diphospho-N-acetylmuramoyl-(N-acetylglucosamine)-L-alanyl-gamma-D-glutamyl-L-lysyl-D-alanyl-D-alanine → ADP + proton + hydrogenphosphate + Undecaprenyl-diphospho-N-acetylmuramoyl-(N-acetylglucosamine)-L-alanyl-D-isoglutaminyl-L-lysyl-D-alanyl-D-alanine  (cytoplasm)
   Genes: Proteus_vulgaris_KCTC_2579__.RAST.CDS.2794
   MetaNetX MNXR83020

32. Undecaprenyl diphosphate synthase, EC 2.5.1.31
   Farnesyl diphosphate + 8 Isopentenyl diphosphate → 8 Diphosphate + Undecaprenyl diphosphate  (cytoplasm)
   Genes: Proteus_vulgaris_KCTC_2579__.RAST.CDS.2366
   MetaNetX MNXR55990

Genes: Proteus_vulgaris_KCTC_2579__.RAST.CDS.3316, Proteus_vulgaris_KCTC_2579__.RAST.CDS.2973, Proteus_vulgaris_KCTC_2579__.RAST.CDS.2794, Proteus_vulgaris_KCTC_2579__.RAST.CDS.2692, Proteus_vulgaris_KCTC_2579__.RAST.CDS.2448, Proteus_vulgaris_KCTC_2579__.RAST.CDS.1165, Proteus_vulgaris_KCTC_2579__.RAST.CDS.1680, Proteus_vulgaris_KCTC_2579__.RAST.CDS.2261, Proteus_vulgaris_KCTC_2579__.RAST.CDS.2932, Proteus_vulgaris_KCTC_2579__.RAST.CDS.3215, Proteus_vulgaris_KCTC_2579__.RAST.CDS.3310, Proteus_vulgaris_KCTC_2579__.RAST.CDS.1682, Proteus_vulgaris_KCTC_2579__.RAST.CDS.1677, Proteus_vulgaris_KCTC_2579__.RAST.CDS.1679, Proteus_vulgaris_KCTC_2579__.RAST.CDS.1676, Proteus_vulgaris_KCTC_2579__.RAST.CDS.2366